Riboflavin metabolism - Shewanella inventionis
KEGG pathway sinv00740
Organism: Shewanella inventionis (Prokaryotes > Bacteria > other Gammaproteobacteria > Shewanella)
The steps and any description are KEGG's general ones. This genome's genes are matched to them by orthology.
Class: Metabolism > Metabolism of cofactors and vitamins

## Riboflavin biosynthesis, plants and bacteria, GTP => riboflavin/FMN/FAD (module M00125, complete in this genome)
Step 1: GTP => 2,5-Diamino-6-(5-phospho-D-ribosylamino)pyrimidin-4(3H)-one. GTP + 4 H2O <=> Formate + 2,5-Diamino-6-(5-phospho-D-ribosylamino)pyrimidin-4(3H)-one + 2 Orthophosphate (R00425, EC 3.5.4.25). Catalysed by GTP cyclohydrolase II: ribA (K8B83_10690); 3,4-dihydroxy 2-butanone 4-phosphate synthase / GTP cyclohydrolase II: ribB (K8B83_08275).
Step 2: 2,5-Diamino-6-(5-phospho-D-ribosylamino)pyrimidin-4(3H)-one => 5-Amino-6-(5'-phosphoribosylamino)uracil. 2,5-Diamino-6-(5-phospho-D-ribosylamino)pyrimidin-4(3H)-one + H2O <=> 5-Amino-6-(5'-phosphoribosylamino)uracil + Ammonia (R03459, EC 3.5.4.26). Catalysed by diaminohydroxyphosphoribosylaminopyrimidine deaminase / 5-amino-6-(5-phosphoribosylamino)uracil reductase: ribD (K8B83_08265).
Step 3: 5-Amino-6-(5'-phosphoribosylamino)uracil => 5-Amino-6-(5'-phospho-D-ribitylamino)uracil. 5-Amino-6-(5'-phospho-D-ribitylamino)uracil + NADP+ <=> 5-Amino-6-(5'-phosphoribosylamino)uracil + NADPH + H+ (R03458, EC 1.1.1.193). Catalysed by diaminohydroxyphosphoribosylaminopyrimidine deaminase / 5-amino-6-(5-phosphoribosylamino)uracil reductase: ribD.
Step 4: 5-Amino-6-(5'-phospho-D-ribitylamino)uracil => 5-Amino-6-(1-D-ribitylamino)uracil. 5-Amino-6-(5'-phospho-D-ribitylamino)uracil + H2O <=> 5-Amino-6-(1-D-ribitylamino)uracil + Orthophosphate (R07280, EC 3.1.3.104). Catalysed by FMN hydrolase / 5-amino-6-(5-phospho-D-ribitylamino)uracil phosphatase: K8B83_21035.
Step 5: New starting compound: D-Ribulose 5-phosphate => L-3,4-Dihydroxybutan-2-one 4-phosphate. D-Ribulose 5-phosphate <=> L-3,4-Dihydroxybutan-2-one 4-phosphate + Formate (R07281, EC 4.1.99.12). Catalysed by 3,4-dihydroxy 2-butanone 4-phosphate synthase: ribB (K8B83_01085); 3,4-dihydroxy 2-butanone 4-phosphate synthase / GTP cyclohydrolase II: ribB.
Step 6: 5-Amino-6-(1-D-ribitylamino)uracil + L-3,4-Dihydroxybutan-2-one 4-phosphate => 6,7-Dimethyl-8-(D-ribityl)lumazine. 5-Amino-6-(1-D-ribitylamino)uracil + L-3,4-Dihydroxybutan-2-one 4-phosphate <=> 6,7-Dimethyl-8-(D-ribityl)lumazine + 2 H2O + Orthophosphate (R04457, EC 2.5.1.78). Catalysed by 6,7-dimethyl-8-ribityllumazine synthase: ribE (K8B83_08280).
Step 7: 6,7-Dimethyl-8-(D-ribityl)lumazine => Riboflavin. 2 6,7-Dimethyl-8-(D-ribityl)lumazine <=> Riboflavin + 5-Amino-6-(1-D-ribitylamino)uracil (R00066, EC 2.5.1.9). Catalysed by riboflavin synthase: K8B83_08270, K8B83_12820.
Step 8: Riboflavin => FMN. ATP + Riboflavin <=> ADP + FMN (R00549, EC 2.7.1.26). Catalysed by riboflavin kinase / FMN adenylyltransferase: ribF (K8B83_17980).
Step 9: FMN => FAD. ATP + FMN <=> Diphosphate + FAD (R00161, EC 2.7.7.2). Catalysed by riboflavin kinase / FMN adenylyltransferase: ribF.

## Further reactions
FMN => Riboflavin. FMN + H2O <=> Riboflavin + Orthophosphate (R00548, EC 3.1.3.102). Catalysed by FMN hydrolase / 5-amino-6-(5-phospho-D-ribitylamino)uracil phosphatase: K8B83_21035.
Riboflavin => Reduced riboflavin. Reduced riboflavin + NADP+ <=> Riboflavin + NADPH + H+ (R05707, EC 1.5.1.41). Catalysed by NAD(P)H-flavin reductase: fre (K8B83_05345).
FMN => Reduced FMN. Reduced FMN + NAD+ <=> FMN + NADH + H+ (R05705, EC 1.5.1.41). Catalysed by NAD(P)H-flavin reductase: fre.
Dimethylallyl phosphate + Reduced FMN => Prenylated FMNH2. Dimethylallyl phosphate + Reduced FMN <=> Prenylated FMNH2 + Orthophosphate (R11225, EC 2.5.1.129). Catalysed by flavin prenyltransferase: K8B83_20185.
Riboflavin => Reduced riboflavin. Reduced riboflavin + NAD+ <=> Riboflavin + NADH + H+ (R09750, EC 1.5.1.41). Catalysed by NAD(P)H-flavin reductase: fre.
Dimethylallyl diphosphate => Dimethylallyl phosphate. Dimethylallyl diphosphate + H2O <=> Dimethylallyl phosphate + Orthophosphate (R12896, EC 3.6.1.-). Catalysed by ADP-ribose diphosphatase: nudF (K8B83_05620); phosphatase NudJ: K8B83_13955.

## Compounds on the reference map, across all species
FAD; GTP; FMN; D-Ribulose 5-phosphate; Dimethylallyl diphosphate; Riboflavin; Ribitol; Reduced riboflavin; 5-Amino-6-(5'-phosphoribosylamino)uracil; 2,5-Diamino-6-(5-phospho-D-ribosylamino)pyrimidin-4(3H)-one; FADH2; Prenol; Lumichrome; Reduced FMN; Dimethylbenzimidazole; 6,7-Dimethyl-8-(D-ribityl)lumazine; 5-Amino-6-(5'-phospho-D-ribitylamino)uracil; 5-Amino-6-(1-D-ribitylamino)uracil; 7-Hydroxy-6-methyl-8-ribityllumazine; L-3,4-Dihydroxybutan-2-one 4-phosphate; 2-Amino-5-formylamino-6-(5-phospho-D-ribosylamino)pyrimidin-4(3H)-one; 2,5-Diamino-6-(5-phospho-D-ribitylamino)pyrimidin-4(3H)-one; Dimethylallyl phosphate; Prenylated FMNH2

## Modules complete in this genome
Riboflavin biosynthesis, plants and bacteria, GTP => riboflavin/FMN/FAD (M00125)

## Related pathways
Pentose phosphate pathway; Pentose and glucuronate interconversions; Purine metabolism; Porphyrin metabolism; Terpenoid backbone biosynthesis
